IMP biosynthesis via de novo pathway in Methylobacterium oryzae CBMB20

Class: Purine metabolism. Proteins placed by automatic annotation (unreviewed entries).

Sub-pathway: IMP from 5-formamido-1-(5-phospho-D-ribosyl)imidazole-4-carboxamide
Step 1 of 1: IMP cyclohydrolase (EC 3.5.4.10); phosphoribosylaminoimidazolecarboxamide formyltransferase (EC 2.1.2.3). Genes: purH (MOC_6175, A0A089P548)
  IMP + H2O = 5-formamido-1-(5-phospho-D-ribosyl)imidazole-4-carboxamide [RHEA:18445]
  (6R)-10-formyltetrahydrofolate + 5-amino-1-(5-phospho-beta-D-ribosyl)imidazole-4-carboxamide = 5-formamido-1-(5-phospho-D-ribosyl)imidazole-4-carboxamide + (6S)-5,6,7,8-tetrahydrofolate [RHEA:22192]

Sub-pathway: N(1)-(5-phospho-D-ribosyl)glycinamide from 5-phospho-alpha-D-ribose 1-diphosphate
Step 1 of 2: amidophosphoribosyltransferase (EC 2.4.2.14). Genes: purF (MOC_4445, A0A089P091)
  5-phospho-beta-D-ribosylamine + L-glutamate + diphosphate = 5-phospho-alpha-D-ribose 1-diphosphate + L-glutamine + H2O [RHEA:14905]
Step 2 of 2: phosphoribosylamine--glycine ligase (EC 6.3.4.13). Genes: purD (MOC_1900, A0A089NSY2)
  5-phospho-beta-D-ribosylamine + glycine + ATP = N(1)-(5-phospho-beta-D-ribosyl)glycinamide + ADP + phosphate + H(+) [RHEA:17453]

Sub-pathway: N(2)-formyl-N(1)-(5-phospho-D-ribosyl)glycinamide from N(1)-(5-phospho-D-ribosyl)glycinamide (10-formyl THF route)
Step 1 of 1: phosphoribosylglycinamide formyltransferase 1 (EC 2.1.2.2). Genes: purN (MOC_0647, A0A089NM31)
  N(1)-(5-phospho-beta-D-ribosyl)glycinamide + (6R)-10-formyltetrahydrofolate = N(2)-formyl-N(1)-(5-phospho-beta-D-ribosyl)glycinamide + (6S)-5,6,7,8-tetrahydrofolate + H(+) [RHEA:15053]

Sub-pathway: 5-amino-1-(5-phospho-D-ribosyl)imidazole from N(2)-formyl-N(1)-(5-phospho-D-ribosyl)glycinamide
Step 1 of 2: phosphoribosylformylglycinamidine synthase (EC 6.3.5.3). Genes: purL (MOC_1349, A0A089Q3E4), purS (MOC_5029, A0A089QDW3)
  N(2)-formyl-N(1)-(5-phospho-beta-D-ribosyl)glycinamide + L-glutamine + ATP + H2O = 2-formamido-N(1)-(5-O-phospho-beta-D-ribosyl)acetamidine + L-glutamate + ADP + phosphate + H(+) [RHEA:17129]
Step 1 of 2: phosphoribosylformylglycinamidine synthase (EC 6.3.5.3); glutaminase (EC 3.5.1.2). Genes: purQ (MOC_5028, A0A089P412)
  N(2)-formyl-N(1)-(5-phospho-beta-D-ribosyl)glycinamide + L-glutamine + ATP + H2O = 2-formamido-N(1)-(5-O-phospho-beta-D-ribosyl)acetamidine + L-glutamate + ADP + phosphate + H(+) [RHEA:17129]
  L-glutamine + H2O = L-glutamate + NH4(+) [RHEA:15889]
Step 2 of 2: phosphoribosylformylglycinamidine cyclo-ligase (EC 6.3.3.1). Genes: purM (MOC_0648, A0A089NRF7)
  2-formamido-N(1)-(5-O-phospho-beta-D-ribosyl)acetamidine + ATP = 5-amino-1-(5-phospho-beta-D-ribosyl)imidazole + ADP + phosphate + H(+) [RHEA:23032]

Sub-pathway: 5-amino-1-(5-phospho-D-ribosyl)imidazole-4-carboxylate from 5-amino-1-(5-phospho-D-ribosyl)imidazole (N5-CAIR route)
Step 1 of 2: 5-(carboxyamino)imidazole ribonucleotide synthase (EC 6.3.4.18). Genes: purK (MOC_1283, A0A089NT79)
  5-amino-1-(5-phospho-beta-D-ribosyl)imidazole + hydrogencarbonate + ATP = 5-carboxyamino-1-(5-phospho-D-ribosyl)imidazole + ADP + phosphate + 2 H(+) [RHEA:19317]
Step 2 of 2: 5-(carboxyamino)imidazole ribonucleotide mutase (EC 5.4.99.18). Genes: purE (MOC_1284, A0A089Q378)
  5-carboxyamino-1-(5-phospho-D-ribosyl)imidazole + H(+) = 5-amino-1-(5-phospho-D-ribosyl)imidazole-4-carboxylate [RHEA:13193]

Sub-pathway: 5-amino-1-(5-phospho-D-ribosyl)imidazole-4-carboxamide from 5-amino-1-(5-phospho-D-ribosyl)imidazole-4-carboxylate
Step 1 of 2: phosphoribosylaminoimidazolesuccinocarboxamide synthase (EC 6.3.2.6). Genes: purC (MOC_4001, A0A089NUZ5), purC (MOC_3318, A0A089NZ40)
  5-amino-1-(5-phospho-D-ribosyl)imidazole-4-carboxylate + L-aspartate + ATP = (2S)-2-[5-amino-1-(5-phospho-beta-D-ribosyl)imidazole-4-carboxamido]succinate + ADP + phosphate + 2 H(+) [RHEA:22628]
Step 2 of 2: adenylosuccinate lyase (EC 4.3.2.2). Genes: purB (MOC_6219, A0A089QH97)
  (2S)-2-[5-amino-1-(5-phospho-beta-D-ribosyl)imidazole-4-carboxamido]succinate = 5-amino-1-(5-phospho-beta-D-ribosyl)imidazole-4-carboxamide + fumarate [RHEA:23920]
  N(6)-(1,2-dicarboxyethyl)-AMP = fumarate + AMP [RHEA:16853]
